# Cell cycle organisation > DNA replication > preinitiation > MCM replicative DNA helicase complex > component MCM5

Organism: Brassica oleracea
Source: MapMan bin assignment (PLAZA 5.0)

Genes assigned to this bin (1):
- BolC3t17833H

Identifier: 13.2.1.2.4
Parent bin: Cell cycle organisation > DNA replication > preinitiation > MCM replicative DNA helicase complex
